# Vancomycin resistance - Chitinophaga horti
KEGG pathway chor01502
Organism: Chitinophaga horti (Prokaryotes > Bacteria > Bacteroidota > Chitinophaga)
Genes are placed on KEGG's reference pathway by orthology. The organism may not use every step.
Only part of this genome's gene assignments is listed here.
Class: Human Diseases > Drug resistance: antimicrobial

[Genes]
  mraY (MKQ68_25760): phospho-N-acetylmuramoyl-pentapeptide-transferase [K01000; EC 2.7.8.13]
  MKQ68_24270: bifunctional UDP-N-acetylmuramoyl-tripeptide:D-alanyl-D-alanine ligase/alanine racemase [K01798; EC 5.1.1.1, 6.3.2.10]
  MKQ68_13490: D-alanine--D-alanine ligase [K01921; EC 6.3.2.4]
  murF (MKQ68_24320): UDP-N-acetylmuramoyl-tripeptide--D-alanyl-D-alanine ligase [K01929; EC 6.3.2.10]
  murG (MKQ68_25745): undecaprenyldiphospho-muramoylpentapeptide beta-N-acetylglucosaminyltransferase [K02563; EC 2.4.1.227]
  MKQ68_15660: M15 family metallopeptidase [K08641; EC 3.4.13.22]
